Organism: Aquirhabdus parva. Proteins placed by automatic annotation (unreviewed entries).

Sub-pathway: (S)-tetrahydrodipicolinate from L-aspartate
Step 1 of 4: aspartate kinase (EC 2.7.2.4). Genes: HYN46_08440 (A0A345P6F4)
  L-aspartate + ATP = 4-phospho-L-aspartate + ADP [RHEA:23776]
Step 2 of 4: aspartate-semialdehyde dehydrogenase (EC 1.2.1.11). Genes: asd (HYN46_10580, A0A345P7I7)
  L-aspartate 4-semialdehyde + phosphate + NADP(+) = 4-phospho-L-aspartate + NADPH + H(+) [RHEA:24284]
Step 3 of 4: 4-hydroxy-tetrahydrodipicolinate synthase (EC 4.3.3.7). Genes: dapA (HYN46_02860, A0A345P3Q1), dapA (HYN46_11490, A0A345P7Z7)
  L-aspartate 4-semialdehyde + pyruvate = (2S,4S)-4-hydroxy-2,3,4,5-tetrahydrodipicolinate + H2O + H(+) [RHEA:34171]
Step 4 of 4: 4-hydroxy-tetrahydrodipicolinate reductase (EC 1.17.1.8). Genes: dapB (HYN46_13095, A0A345P8S3)
  (S)-2,3,4,5-tetrahydrodipicolinate + NADP(+) + H2O = (2S,4S)-4-hydroxy-2,3,4,5-tetrahydrodipicolinate + NADPH + H(+) [RHEA:35331]
  (S)-2,3,4,5-tetrahydrodipicolinate + NAD(+) + H2O = (2S,4S)-4-hydroxy-2,3,4,5-tetrahydrodipicolinate + NADH + H(+) [RHEA:35323]

Sub-pathway: LL-2,6-diaminopimelate from (S)-tetrahydrodipicolinate (succinylase route)
Step 1 of 3: 2,3,4,5-tetrahydropyridine-2,6-dicarboxylate N-succinyltransferase (EC 2.3.1.117). Genes: dapD (HYN46_07075, A0A345P5Q0)
  (S)-2,3,4,5-tetrahydrodipicolinate + succinyl-CoA + H2O = (S)-2-succinylamino-6-oxoheptanedioate + CoA [RHEA:17325]
Step 3 of 3: succinyl-diaminopimelate desuccinylase (EC 3.5.1.18). Genes: dapE (HYN46_11155, A0A345P7U2)
  N-succinyl-(2S,6S)-2,6-diaminopimelate + H2O = (2S,6S)-2,6-diaminopimelate + succinate [RHEA:22608]

Sub-pathway: DL-2,6-diaminopimelate from LL-2,6-diaminopimelate
Step 1 of 1: diaminopimelate epimerase (EC 5.1.1.7). Genes: dapF (HYN46_09425, A0A345P6X8)
  (2S,6S)-2,6-diaminopimelate = meso-2,6-diaminopimelate [RHEA:15393]

Sub-pathway: L-lysine from DL-2,6-diaminopimelate
Step 1 of 1: diaminopimelate decarboxylase (EC 4.1.1.20). Genes: lysA (HYN46_09430, A0A345P6X9)
  meso-2,6-diaminopimelate + H(+) = L-lysine + CO2 [RHEA:15101]

Pathway: L-lysine biosynthesis via DAP pathway (amino-acid biosynthesis) in Aquirhabdus parva.
